hypophosphatemic nephrolithiasis/osteoporosis 1
Mus musculus, Rat Genome Database disease ontology annotations

A hypophosphatemic nephrolithiasis/osteoporosis that has material basis in heterozygous mutation in the SLC34A1 gene on chromosome 5q35.

Identifier: DOID:0080077
Synonyms: NPHLOP1
Parent terms: is a autosomal dominant disease; is a hypophosphatemic nephrolithiasis/osteoporosis
Evidence codes: ISO sequence orthology

Genes annotated directly (2):
- Slc34a1 (solute carrier family 34 (sodium phosphate), member 1): ISO from OMIM; ISO from ClinVar PMID:12324554
- Slc5a2 (solute carrier family 5 (sodium/glucose cotransporter), member 2): ISO from ClinVar PMID:25741868
